Organism: Triticum turgidum
Source: MapMan bin assignment (PLAZA 5.0)

Genes assigned to this bin (2):
- TRITD3Av1G221200
- TRITD3Bv1G208640

MapMan bin: Lipid metabolism > lipid A biosynthesis > 3-deoxy-D-manno-octulosonic acid (Kdo) transferase (KdtA)
Identifier: 5.6.6
Parent bin: Lipid metabolism > lipid A biosynthesis
